Organism: Oryza sativa Kitaake
Source: MapMan bin assignment (PLAZA 5.0)

Genes assigned to this bin (1):
- OsKitaake03g338600

MapMan bin: Coenzyme metabolism > iron-sulfur cluster assembly machinery > cytosolic CIA system > transfer phase > assembly factor (NAR1)
Identifier: 7.11.3.2.4
Parent bin: Coenzyme metabolism > iron-sulfur cluster assembly machinery > cytosolic CIA system > transfer phase
